Amino acid metabolism > amino acid degradation > methionine
Solanum lycopersicum, MapMan bin assignment (MapMan store resource 539)

Identifier: 4.6.9
Parent bin: Amino acid metabolism > amino acid degradation
Child terms with annotated genes: Amino acid metabolism > amino acid degradation > methionine > methionine gamma-lyase (2)

Amino acid metabolism > amino acid degradation > methionine > methionine gamma-lyase (2):
- LOC101263926 (methionine gamma-lyase)
- LOC101265352 (methionine gamma-lyase-like)
